Gut microbiome atlas model msp_0608: One carbon pool by folate
Organism: Muribaculaceae bacterium sp7 (metagenomic species pangenome msp_0608)
15 reactions.
The model file names no subsystems; reactions are grouped by the subsystem or pathway that their identifiers have in BiGG, VMH, KEGG or MetaCyc, so a group may be only a fragment of its pathway.

1. 5,6,7,8-Tetrahydrofolate:NAD+ oxidoreductase, EC 1.5.1.3
   NADH + H+ + Dihydrofolate → NAD + Tetrahydrofolate  (cytosol)

2. dihydrofolate reductase, EC 1.5.1.3
   2 NADP + Tetrahydrofolate → 2 NADPH + 2 H+ + Folate  (cytosol)

3. 5,6,7,8-Tetrahydrofolate:NAD+ oxidoreductase, EC 1.5.1.3
   2 NAD + Tetrahydrofolate ⇌ 2 NADH + 2 H+ + Folate  (cytosol)

4. 5,6,7,8-Tetrahydrofolate:NADP+ oxidoreductase, EC 1.5.1.3
   NADPH + H+ + Dihydrofolate → NADP + Tetrahydrofolate  (cytosol)

5. 5,10-methylenetetrahydrofolate:NADP+ oxidoreductase, EC 1.5.1.5
   NADP + 5-10-Methylenetetrahydrofolate ⇌ NADPH + 5-10-Methenyltetrahydrofolate  (cytosol)

6. 5,10-Methenyltetrahydrofolate 5-hydrolase(decyclizing), EC 3.5.4.9, 6.3.4.3
   H2O + 5-10-Methenyltetrahydrofolate ⇌ H+ + 10-Formyltetrahydrofolate  (cytosol)

7. 10-Formyltetrahydrofolate:L-methionyl-tRNA N-formyltransferase, EC 2.1.2.9
   10-Formyltetrahydrofolate + L-Methionyl-tRNA → H+ + Tetrahydrofolate + N-Formylmethionyl-tRNA  (cytosol)

8. S-Aminomethyldihydrolipoylprotein:(6S)-tetrahydrofolate, EC 2.1.2.10
   H2O + 5-10-Methenyltetrahydrofolate ⇌ H+ + 5-Formyltetrahydrofolate  (cytosol)

9. 5-Formyltetrahydrofolate cyclo-ligase (ADP-forming), EC 6.3.3.2
   ATP + 5-Formyltetrahydrofolate → ADP + Phosphate + 5-10-Methenyltetrahydrofolate  (cytosol)

10. rxn03005, EC 2.1.2.2
   H2O + 5-10-Methenyltetrahydrofolate + GAR → 2 H+ + Tetrahydrofolate + N-Formyl-GAR  (cytosol)

11. 5-Formyltetrahydrofolate:L-glutamate N-formiminotransferase, EC 2.1.2.5
   L-Glutamate + 5-Formyltetrahydrofolate → H+ + Tetrahydrofolate + N-Formyl-L-glutamate  (cytosol)

12. Dihydrofolate:NAD+ oxidoreductase, EC 1.5.1.3
   NAD + Dihydrofolate → NADH + H+ + Folate  (cytosol)

13. Dihydrofolate:NADP+ oxidoreductase, EC 1.5.1.3
   NADP + Dihydrofolate → NADPH + H+ + Folate  (cytosol)

14. 5-Formiminotetrahydrofolate ammonia-lyase (cyclizing), EC 4.3.1.4
   2 H+ + 5-Formiminotetrahydrofolate → NH3 + 5-10-Methenyltetrahydrofolate  (cytosol)

15. 5-methyltetrahydrofolate:NAD+ oxidoreductase, EC 1.5.1.20
   NADH + H+ + 5-10-Methylenetetrahydrofolate → NAD + 5-Methyltetrahydrofolate  (cytosol)